Glutathione biosynthesis in Eudromia elegans

Class: Sulfur metabolism. Proteins placed by automatic annotation (unreviewed entries).

Sub-pathway: glutathione from L-cysteine and L-glutamate
Step 1 of 2: glutamate--cysteine ligase (EC 6.3.2.2). Genes: Gclc (EUDELE_R12540, A0A7K7VHF8)
  L-cysteine + L-glutamate + ATP = gamma-L-glutamyl-L-cysteine + ADP + phosphate + H(+) [RHEA:13285]
Step 2 of 2: glutathione synthase (EC 6.3.2.3). Genes: Gss (EUDELE_R14035, A0A7K7VEF3)
  gamma-L-glutamyl-L-cysteine + glycine + ATP = glutathione + ADP + phosphate + H(+) [RHEA:13557]
  gamma-L-glutamyl-(2S)-2-aminobutanoate + glycine + ATP = ophthalmate + ADP + phosphate + H(+) [RHEA:72075]

Not placed at a step:
Other members. Genes: Gclm (EUDELE_R07197, A0A7K7UY19)
